MapMan bin: Lipid metabolism > glycerolipid biosynthesis > phosphatidylethanolamine > lyso-phosphatidylethanolamine acyltransferase (LPEAT)
Species: Olea europaea
Database: MapMan bin assignment (PLAZA 5.0)
Identifier: 5.2.4.4
Parent bin: Lipid metabolism > glycerolipid biosynthesis > phosphatidylethanolamine

Genes assigned to this bin (4):
Oeu009862.2, Oeu024431.2, Oeu058604.1, Oeu059219.1
